# TGF-beta signaling pathway - Trematomus bernacchii (emerald rockcod)
KEGG pathway tben04350
Organism: Trematomus bernacchii (emerald rockcod) (Eukaryotes > Animals > Fishes > other Teleostei)
Derived from the reference map by orthology, which does not show that the pathway is active here.
Class: Environmental Information Processing > Signal transduction

The transforming growth factor-beta (TGF-beta) family members, which include TGF-betas, activins and bone morphogenetic proteins (BMPs), are structurally related secreted cytokines found in species ranging from worms and insects to mammals. A wide spectrum of cellular functions such as proliferation, apoptosis, differentiation and migration are regulated by TGF-beta family members. TGF-beta family member binds to the Type II receptor and recruits Type I, whereby Type II receptor phosphorylates and activates Type I. The Type I receptor, in turn, phosphorylates receptor-activated Smads ( R-Smads: Smad1, Smad2, Smad3, Smad5, and Smad8). Once phosphorylated, R-Smads associate with the co-mediator Smad, Smad4, and the heteromeric complex then translocates into the nucleus. In the nucleus, Smad complexes activate specific genes through cooperative interactions with other DNA-binding and coactivator (or co-repressor) proteins.

## Interactions and regulation (reference wiring, genes placed by orthology)
  Key: -> activation, -| inhibition, => induced expression, =| repressed expression, --- binding, -+- dissociation, ..> indirect effect, -/- lost interaction, ... state change.
  bmp16 group (bmp16, bmp2b, admp, bmp4, bmp6, 117484615 [BMP2]) -> bmpr1ba group (bmpr1ba, bmpr1bb, acvr1l, 117487208 [BMPR1A], 117485984 [ACVR1])
  bmpr1ba group -> smad1/smad5/smad9 (phosphorylation)
  bmpr1ba group --- 117496743 [BMPR2]/117498924 [BMPR2]/117486205 [ACVR2A]; neo1a
  inhbb/117486811 [INHBB]/117489412 [INHBB] -> bmpr1ba group
  the complex of smad4a group (smad4a, 117470654 [SMAD4], 117472912 [SMAD4], si:dkey-222b8.1) + smad1/smad5/smad9 => hamp/117480496 [HAMP]
  the complex of Fe3+ + tfa/117472566 [TF]/117472678 [TF] -> tfr1a/tfr1b
  Fe3+ --- tfa/117472566 [TF]/117472678 [TF]
  rgma/rgmd/rgmb --- bmpr1ba group
  smad1/smad5/smad9 -> smad4a group
  grem1b/grem1a/117499518 [GREM] -| bmp2b group (bmp16, bmp2b, admp, bmp4, bmp5, bmp6, bmp7b, bmp8a, gdf5, gdf6b, gdf6a, amh, 117484615 [BMP2], 117475331 [BMP7])
  bmp2b group -> 117496743 [BMPR2]/117498924 [BMPR2]
  nbl1 -| bmp2b group
  chrd -| bmp2b group
  admp group (bmp16, bmp2b, admp, bmp4, 117484615 [BMP2]) -> bmpr1ba group
  nog2/nog1 -| bmp2b group
  bambia -| bmpr1ba group
  the complex of smad4a group + smad1/smad5/smad9 => id1 group (id1, id2a, id3, id4)
  mapk1/mapk3 -| smad1/smad5/smad9; smad2 group (smad2, smad3b, 117484765 [SMAD2], 117471175 [SMAD3])
  smad2 group -> smad4a group
  tmem53/117484998 [TMEM53]/si:dkey-5i3.5 -| smad1/smad5/smad9
  lemd3 -| smad1/smad5/smad9; smad2 group
  thbs1b/117476612 [THBS1] -| ltbp1
  ltbp1 -| tgfb1a group (tgfb1a, tgfb2, tgfb5, tgfb3, 117493459 [TGFB3])
  tgfb1a group -> tgfbr2l/117470712 [TGFBR2]/117478025 [TGFBR2]
  tgfbr2l/117470712 [TGFBR2]/117478025 [TGFBR2] -> rhoab group (rhoab, 117483687 [RHOA], 117490008 [RHOA], 117494089 [RHOA], 117494090 [RHOA]); ppp2r1bb group (ppp2r1bb, ppp2cab, 117472996 [PPP2C], 117475080 [PPP2C])
  ppp2r1bb group -> rps6kb1a/117470036 [RPS6KB]/117483095 [RPS6KB] (dephosphorylation)
  rhoab group -> rock1
  dcn -| tgfb1a group
  tnfa -> smad6b/smad7/117471828 [SMAD6] (indirect effect)
  smad6b/smad7/117471828 [SMAD6] -| smad2 group; smad1/smad5/smad9
  smad6b/smad7/117471828 [SMAD6] --- smurf2 group (smurf2, smurf1, 117481437 [SMURF], 117482019 [SMURF])
  smurf2 group -| the complex of tgfbr2l/117470712 [TGFBR2]/117478025 [TGFBR2] + tgfbr1b
  bambia -| tgfbr1b
  tgfbr1b -> smad2 group (phosphorylation)
  zfyve16/zfyve9b/zfyve9a -+- smad2 group
  the complex of smad4a group + smad2 group -> the complex of 117481007 [TFDP1] + e2f4/e2f5/117471236 [E2F4_5] + rbl1/117496701 [RBL1]
  the complex of 117481007 [TFDP1] + e2f4/e2f5/117471236 [E2F4_5] + rbl1/117496701 [RBL1] =| myca/117472040 [MYC]
  myca/117472040 [MYC] -| cdkn2
  the complex of skp1 + 117495941 [CUL1] + rbx1 -| smad2 group
  skib/skia --- the complex of ncor1 + skila + 117472958 [HDAC1_2]/117482883 [HDAC1_2] + sin3aa/117471362 [SIN3A]
  the complex of skib/skia + ncor1 + skila + 117472958 [HDAC1_2]/117482883 [HDAC1_2] + sin3aa/117471362 [SIN3A] -| smad4a group
  fmodb/fmoda -| tgfb1a group
  emp3a/117494347 [EMP3] --- tgfbr2l/117470712 [TGFBR2]/117478025 [TGFBR2]
  lrrc32/nrros/117475017 [LRRC32] -> tgfb1a group (binding/association)
  tgif1 -| smad2 group
  the complex of sp1 + crebbpa group (crebbpa, ep300b, 117486404 [EP300], 117486411 [EP300], 117492467 [EP300]) => cdkn2
  fsta -| inhbab group (inhbab, inhbb, 117475773 [INHBA], 117486811 [INHBB], 117489412 [INHBB])
  inhbab group -> acvr2ba/117486205 [ACVR2A]/117475720 [ACVR2B]
  inhbab group -| tgfb1a group; ndr2/ndr1/spaw
  ndr2/ndr1/spaw -> acvr2ba/117486205 [ACVR2A]/117475720 [ACVR2B]
  lft1 -| tgfb1a group; ndr2/ndr1/spaw
  bambia -| acvr1l group (acvr1l, acvr1ba, 117485984 [ACVR1], 117489580 [ACVR1B])
  acvr1l group -> smad2 group (phosphorylation)
  acvr1ba/117489580 [ACVR1B]/117485732 [ACVR1C] -> smad2 group (phosphorylation)
  the complex of smad4a group + smad2 group => pitx2

## Genes
  tgfbr1b (117468630): TGF-beta receptor type-1b [K04674; EC 2.7.11.30]
  id3 (117469372): DNA-binding protein inhibitor ID-3 [K17694]
  inhbab (117469456): inhibin subunit beta Ab [K04667]
  lrrc32 (117469691): transforming growth factor beta activator LRRC32 [K26316]
  117470036: LOW QUALITY PROTEIN: ribosomal protein S6 kinase beta-1-like [K04688; EC 2.7.11.1]
  ncor1 (117470084): nuclear receptor corepressor 1 isoform X1 [K04650]
  ppp2r1bb (117470339): serine/threonine-protein phosphatase 2A 65 kDa regulatory subunit A beta isoform [K03456]
  bmp16 (117470349): bone morphogenetic protein 16 [K21283]
  117470654: mothers against decapentaplegic homolog 4 [K04501]
  tgfb2 (117470704): transforming growth factor beta-2 proprotein [K13376]
  117470712: TGF-beta receptor type-2-like [K04388; EC 2.7.11.30]
  tgfb1a (117471062): transforming growth factor, beta 1a [K13375]
  117471175: mothers against decapentaplegic homolog 3 [K23605]
  117471236: transcription factor E2F4/5 [K04682]
  fbn1 (117471319): fibrillin-1 [K06825]
  117471362: paired amphipathic helix protein Sin3a-like [K11644]
  neo1a (117471464): LOW QUALITY PROTEIN: neogenin 1a [K06766]
  tgfb3 (117471526): transforming growth factor beta-3 proprotein [K13377]
  117471828: mothers against decapentaplegic homolog 6 [K04677]
  117472040: Myc proto-oncogene protein [K04377]
  tgfbr2l (117472229): TGF-beta receptor type-2 [K04388; EC 2.7.11.30]
  bmpr1ba (117472399): bone morphogenetic protein receptor type-1B [K13578; EC 2.7.11.30]
  117472566: serotransferrin-like [K14736]
  mapk1 (117472631): mitogen-activated protein kinase 1 [K04371; EC 2.7.11.24]
  117472678: serotransferrin-like [K14736]
  117472912: mothers against decapentaplegic homolog 4 [K04501]
  117472958: probable histone deacetylase 1-B [K06067; EC 3.5.1.98]
  117472996: serine/threonine-protein phosphatase 2A catalytic subunit beta isoform [K04382; EC 3.1.3.16]
  fsta (117473128): follistatin-A isoform X1 [K04661]
  nog2 (117473472): noggin-2 [K04658]
  ndr2 (117473540): nodal-related 2 [K04666]
  crebbpa (117474575): CREB-binding protein isoform X1 [K04498; EC 2.3.1.48]
  adamtsl7 (117474825): thrombospondin type-1 domain-containing protein 4 isoform X1 [K23377]
  117475017: transforming growth factor beta activator LRRC32 [K26316]
  117475080: serine/threonine-protein phosphatase 2A catalytic subunit alpha isoform-like [K04382; EC 3.1.3.16]
  smad5 (117475137): mothers against decapentaplegic homolog 5 [K16790]
  117475331: bone morphogenetic protein 7 [K16621]
  id1 (117475534): DNA-binding protein inhibitor ID-1 [K04680]
  117475720: activin receptor type-2B-like [K13596; EC 2.7.11.30]
  117475773: inhibin beta A chain [K04667]
  rgmb (117475968): RGM domain family member B [K06847]
  ltbp1 (117476002): latent-transforming growth factor beta-binding protein 1 isoform X1 [K19559]
  bmpr1bb (117476272): LOW QUALITY PROTEIN: bone morphogenetic protein receptor, type IBb [K13578; EC 2.7.11.30]
  smad4a (117476375): mothers against decapentaplegic homolog 4a [K04501]
  smad7 (117476483): mothers against decapentaplegic homolog 7 [K19631]
  zfyve16 (117476499): zinc finger FYVE domain-containing protein 16 isoform X1 [K04679]
  117476612: thrombospondin-1-like isoform X1 [K16857]
  ndr1 (117476798): nodal-related 1 [K04666]
  chrd (117477152): chordin [K04657]
  bmp8a (117477830): bone morphogenetic protein 8A [K16622]
  id2a (117477914): DNA-binding protein inhibitor ID-2a [K17693]
  117478025: TGF-beta receptor type-2-like [K04388; EC 2.7.11.30]
  tnfa (117478113): tumor necrosis factor a (TNF superfamily, member 2) [K03156]
  gdf6b (117478356): growth/differentiation factor 6-B [K20012]
  smad2 (117478883): mothers against decapentaplegic homolog 2 isoform X1 [K04500]
  bmp4 (117479100): bone morphogenetic protein 4 [K04662]
  si:dkey-222b8.1 (117479211): mothers against decapentaplegic homolog 4 isoform X1 [K04501]
  bmp7b (117479582): bone morphogenetic protein 7b isoform X1 [K16621]
  fmodb (117479605): fibromodulin [K08121]
  smurf2 (117479973): E3 ubiquitin-protein ligase SMURF2 isoform X1 [K04678; EC 2.3.2.26]
  gdf6a (117480485): growth/differentiation factor 6-A [K20012]
  117480496: hepcidin [K23106]
  117481007: transcription factor Dp-1-like [K04683]
  117481437: LOW QUALITY PROTEIN: E3 ubiquitin-protein ligase SMURF2-like [K04678; EC 2.3.2.26]
  117482019: E3 ubiquitin-protein ligase SMURF2-like isoform X1 [K04678; EC 2.3.2.26]
  cdkn2 (117482168): cyclin-dependent kinase 4 inhibitor B [K04685]
  grem1b (117482309): gremlin-1 [K23318]
  smad1 (117482390): mothers against decapentaplegic homolog 1 [K04676]
  117482883: LOW QUALITY PROTEIN: probable histone deacetylase 1-B [K06067; EC 3.5.1.98]
  117483095: ribosomal protein S6 kinase beta-2-like [K04688; EC 2.7.11.1]
  lemd3 (117483143): inner nuclear membrane protein Man1 [K19410]
  117483687: rho-related GTP-binding protein RhoA-C [K04513]
  bmp6 (117484063): bone morphogenetic protein 6 [K16620]
  bambia (117484109): BMP and activin membrane-bound inhibitor (Xenopus laevis) homolog a [K10162]
  nrros (117484151): transforming growth factor beta activator LRRC33 [K26317]
  117484615: bone morphogenetic protein 2 [K21283]
  117484765: mothers against decapentaplegic homolog 2 [K04500]
  dcn (117484966): decorin [K04660]
  117484998: transmembrane protein 53 [K28359]
  117485732: activin receptor type-1C [K13568; EC 2.7.11.30]
  117485984: activin receptor type-1-like isoform X1 [K04675; EC 2.7.11.30]
  inhbb (117485989): inhibin beta B chain [K22687]
  117486205: activin receptor type-2A-like isoform X1 [K04670; EC 2.7.11.30]
  117486404: LOW QUALITY PROTEIN: histone lysine acetyltransferase CREBBP-like [K04498; EC 2.3.1.48]
  117486411: LOW QUALITY PROTEIN: histone acetyltransferase p300-like [K04498; EC 2.3.1.48]
  fmoda (117486546): fibromodulin a [K08121]
  rbl1 (117486569): retinoblastoma-like protein 1 [K04681]
  117486811: inhibin beta B chain [K22687]
  grem1a (117486927): gremlin-1a [K23318]
  thbs1b (117486952): thrombospondin-1 [K16857]
  gdf5 (117487154): growth/differentiation factor 5 [K04664]
  117487208: bone morphogenetic protein receptor type-1A-like isoform X1 [K04673; EC 2.7.11.30]
  tfa (117488601): transferrin-a isoform X1 [K14736]
  rock1 (117488708): rho-associated protein kinase 1 isoform X1 [K04514; EC 2.7.11.39]
  tgfb5 (117488821): transforming growth factor beta-2 proprotein [K13376]
  tfr1a (117488822): transferrin receptor 1a isoform X1 [K06503]
  tmem53 (117489039): transmembrane protein 53 [K28359]
  117489412: inhibin beta B chain [K22687]
  sp1 (117489446): transcription factor Sp1 isoform X1 [K04684]
  117489580: activin receptor type-1B-like [K13567; EC 2.7.11.30]
  emp3a (117489628): epithelial membrane protein 3 [K26257]
  skib (117489745): v-ski avian sarcoma viral oncogene homolog b [K26503]
  117490008: rho-related GTP-binding protein RhoA-B [K04513]
  nbl1 (117490009): neuroblastoma suppressor of tumorigenicity 1 [K19558]
  smad9 (117490709): mothers against decapentaplegic homolog 9 [K16791]
  ppp2cab (117490736): serine/threonine-protein phosphatase 2A catalytic subunit alpha isoform [K04382; EC 3.1.3.16]
  skp1 (117490737): S-phase kinase-associated protein 1 isoform X1 [K03094]
  pitx2 (117491003): pituitary homeobox 2 isoform X1 [K04686]
  smad6b (117491408): mothers against decapentaplegic homolog 6b [K04677]
  smad3b (117491556): mothers against decapentaplegic homolog 3b [K23605]
  si:dkey-5i3.5 (117491728): transmembrane protein 53-A isoform X1 [K28359]
  e2f4 (117491752): transcription factor E2F4 [K04682]
  rgma (117491956): repulsive guidance molecule A [K23096]
  mapk3 (117492196): mitogen-activated protein kinase 3 [K04371; EC 2.7.11.24]
  117492467: LOW QUALITY PROTEIN: histone lysine acetyltransferase CREBBP-like [K04498; EC 2.3.1.48]
  smurf1 (117492634): E3 ubiquitin-protein ligase SMURF1 isoform X1 [K04678; EC 2.3.2.26]
  ep300b (117492771): LOW QUALITY PROTEIN: histone acetyltransferase p300 [K04498; EC 2.3.1.48]
  rbx1 (117492884): E3 ubiquitin-protein ligase RBX1 [K03868; EC 2.3.2.32]
  acvr1l (117493207): LOW QUALITY PROTEIN: activin receptor type-1 [K04675; EC 2.7.11.30]
  nog1 (117493281): noggin-1 [K04658]
  117493459: transforming growth factor beta-3 [K13377]
  117494089: rho-related GTP-binding protein RhoA-C-like [K04513]
  117494090: rho-related GTP-binding protein RhoA-D [K04513]
  rhoab (117494127): rho-related GTP-binding protein RhoA-B [K04513]
  acvr1ba (117494265): activin A receptor type 1Ba [K13567; EC 2.7.11.30]
  117494347: epithelial membrane protein 3 [K26257]
  myca (117494349): transcriptional regulator Myc-A [K04377]
  skia (117494699): v-ski avian sarcoma viral oncogene homolog a [K26503]
  zfyve9b (117495189): LOW QUALITY PROTEIN: zinc finger FYVE domain-containing protein 9 [K04679]
  rgmd (117495244): RGM domain family, member D [K23096]
  amh (117495257): muellerian-inhibiting factor [K04665]
  117495941: cullin-1 [K03347]
  tfr1b (117496075): transferrin receptor 1b [K06503]
  117496685: thrombospondin type-1 domain-containing protein 4 [K23377]
  117496701: retinoblastoma-like protein 1 [K04681]
  117496743: LOW QUALITY PROTEIN: bone morphogenetic protein receptor type-2-like [K04671; EC 2.7.11.30]
  spaw (117496815): southpaw [K04666]
  tgif1 (117497282): LOW QUALITY PROTEIN: homeobox protein TGIF1 [K19383]
  sin3aa (117497318): SIN3 transcription regulator family member Aa isoform X1 [K11644]
  id4 (117497400): DNA-binding protein inhibitor ID-4 [K17695]
  lft1 (117498305): lefty1 [K04668]
  bmp2b (117498361): bone morphogenetic protein 2b [K21283]
  117498924: bone morphogenetic protein receptor type-2-like [K04671; EC 2.7.11.30]
  bmp5 (117499473): bone morphogenetic protein 5 [K04663]
  117499518: gremlin [K23318]
  admp (117500078): anti-dorsalizing morphogenic protein [K21283]
  e2f5 (117500142): transcription factor E2F5 isoform X1 [K04682]
  skila (117500196): LOW QUALITY PROTEIN: ski-like protein [K18499]
  zfyve9a (117500214): zinc finger FYVE domain-containing protein 9 [K04679]
  acvr2ba (117500311): LOW QUALITY PROTEIN: activin receptor type-2B [K13596; EC 2.7.11.30]
  rps6kb1a (117500462): ribosomal protein S6 kinase beta-1 [K04688; EC 2.7.11.1]
  hamp (117500507): hepcidin-1 [K23106]

## Compounds on the reference map, across all species
Fe3+

## Related pathways
  MAPK signaling pathway; Cell cycle; Ubiquitin mediated proteolysis; Apoptosis
